Protein biosynthesis > mRNA quality control > NMD Nonsense-Mediated Decay > eRF1-eRF3 aberrant mRNA detection complex
Durio zibethinus, MapMan bin assignment (PLAZA 5.0)

Identifier: 17.3.2.1
Parent bin: Protein biosynthesis > mRNA quality control > NMD Nonsense-Mediated Decay
Child terms with annotated genes: Protein biosynthesis > mRNA quality control > NMD Nonsense-Mediated Decay > eRF1-eRF3 aberrant mRNA detection complex > component eRF1 (3); Protein biosynthesis > mRNA quality control > NMD Nonsense-Mediated Decay > eRF1-eRF3 aberrant mRNA detection complex > GTPase component eRF3 (1)

Protein biosynthesis > mRNA quality control > NMD Nonsense-Mediated Decay > eRF1-eRF3 aberrant mRNA detection complex > component eRF1 (3):
- Duzib068G0619
- Duzib205G1450
- Duzib084G0742

Protein biosynthesis > mRNA quality control > NMD Nonsense-Mediated Decay > eRF1-eRF3 aberrant mRNA detection complex > GTPase component eRF3 (1):
Duzib084G0982
